Ribosome - Thalassolituus hydrocarboniclasticus
KEGG pathway twan03010
Organism: Thalassolituus hydrocarboniclasticus (Prokaryotes > Bacteria > other Gammaproteobacteria > Thalassolituus)
Derived from the reference map by orthology, which does not show that the pathway is active here.
Only part of this genome's gene assignments is listed here.
Class: Genetic Information Processing > Translation

Genes
* rplA (HUF19_16100): large subunit ribosomal protein L1 [K02863]
* rplJ (HUF19_16095): large subunit ribosomal protein L10 [K02864]
* rplK (HUF19_16105): large subunit ribosomal protein L11 [K02867]
* rplN (HUF19_15990): large subunit ribosomal protein L14 [K02874]
* rplO (HUF19_15945): large subunit ribosomal protein L15 [K02876]
* rplP (HUF19_16005): large subunit ribosomal protein L16 [K02878]
* rplQ (HUF19_15910): large subunit ribosomal protein L17 [K02879]
* rplR (HUF19_15960): large subunit ribosomal protein L18 [K02881]
* rplB (HUF19_16025): large subunit ribosomal protein L2 [K02886]
* rplT (HUF19_10970): large subunit ribosomal protein L20 [K02887]
* rplU (HUF19_03890): large subunit ribosomal protein L21 [K02888]
* rplV (HUF19_16015): large subunit ribosomal protein L22 [K02890]
* rplW (HUF19_16030): large subunit ribosomal protein L23 [K02892]
* rplX (HUF19_15985): large subunit ribosomal protein L24 [K02895]
* HUF19_04870: 50S ribosomal protein L25/general stress protein Ctc [K02897]
* rpmA (HUF19_03895): large subunit ribosomal protein L27 [K02899]
* rpmB (HUF19_17505): large subunit ribosomal protein L28 [K02902]
* rpmC (HUF19_16000): large subunit ribosomal protein L29 [K02904]
* rplC (HUF19_16040): large subunit ribosomal protein L3 [K02906]
* rpmD (HUF19_15950): large subunit ribosomal protein L30 [K02907]
* rpmE (HUF19_01940): large subunit ribosomal protein L31 [K02909]
* rpmF (HUF19_08515): large subunit ribosomal protein L32 [K02911]
* rpmG (HUF19_17500): large subunit ribosomal protein L33 [K02913]
* rpmH (HUF19_00005): large subunit ribosomal protein L34 [K02914]
* rpmI (HUF19_10975): large subunit ribosomal protein L35 [K02916]
* rpmJ (HUF19_15935): large subunit ribosomal protein L36 [K02919]
* rplD (HUF19_16035): large subunit ribosomal protein L4 [K02926]
* rplE (HUF19_15980): large subunit ribosomal protein L5 [K02931]
* rplL (HUF19_16090): large subunit ribosomal protein L7/L12 [K02935]
* rplI (HUF19_02135): large subunit ribosomal protein L9 [K02939]
* rpsA (HUF19_11230): small subunit ribosomal protein S1 [K02945]
* rpsK (HUF19_15925): small subunit ribosomal protein S11 [K02948]
* rpsL (HUF19_16075): small subunit ribosomal protein S12 [K02950]
* rpsM (HUF19_15930): small subunit ribosomal protein S13 [K02952]
* rpsN (HUF19_15975): small subunit ribosomal protein S14 [K02954]
* rpsO (HUF19_13550): small subunit ribosomal protein S15 [K02956]
* rpsP (HUF19_13140): small subunit ribosomal protein S16 [K02959]
* rpsQ (HUF19_15995): small subunit ribosomal protein S17 [K02961]
* rpsR (HUF19_02125): small subunit ribosomal protein S18 [K02963]
* rpsS (HUF19_16020): small subunit ribosomal protein S19 [K02965]
* rpsB (HUF19_12400): small subunit ribosomal protein S2 [K02967]
* rpsT (HUF19_03915): small subunit ribosomal protein S20 [K02968]
* rpsU (HUF19_14650): small subunit ribosomal protein S21 [K02970]
* rpsC (HUF19_16010): small subunit ribosomal protein S3 [K02982]
* rpsD (HUF19_15920): small subunit ribosomal protein S4 [K02986]
* rpsE (HUF19_15955): small subunit ribosomal protein S5 [K02988]
* rpsF (HUF19_02120): small subunit ribosomal protein S6 [K02990]
* rpsG (HUF19_16070): small subunit ribosomal protein S7 [K02992]
* rpsH (HUF19_15970): small subunit ribosomal protein S8 [K02994]
* rpsI (HUF19_02520): small subunit ribosomal protein S9 [K02996]
